AMP biosynthesis via salvage pathway in Hemisphaericaspora subhashii

Class: Purine metabolism. Proteins placed by automatic annotation (unreviewed entries).

Sub-pathway: AMP from adenosine
Step 1 of 1: adenosine kinase (EC 2.7.1.20). Genes: J8A68_000322 (A0A8J5QJV3)
  adenosine + ATP = AMP + ADP + H(+) [RHEA:20824]
